A KEGG organism pathway
Organism: Suncus etruscus (white-toothed pygmy shrew) (Eukaryotes > Animals > Mammals > Eulipotyphla)
The steps and any description are KEGG's general ones. This genome's genes are matched to them by orthology.

[Interactions and regulation (reference wiring, genes placed by orthology)]
HSPB1 indirectly inhibits NFKB1/RELA.
GNA11 group (GNA11, GNA14, GNA15, 126003511 [GNAQ]) indirectly activates PLCB1 group (PLCB1, PLCB3, PLCB4, PLCB2).
PLCB1 group activates PRKCA/PRKCB/PRKCG via Diacylglycerol.
GNAS/GNAL/126013337 [GNAS] indirectly activates ADCY1.
IL1B activates IL1R1/IL1R2.
IL1R1/IL1R2 indirectly activates NFKB1/RELA.
The complex of CD14 + TLR2/TLR4 indirectly activates NFKB1/RELA.
ITGB2/ITGAM activates PIK3R1 group (PIK3R1, PIK3R3, PIK3R2, PIK3CD, PIK3CB, PIK3CA).
PIK3R1 group indirectly activates Hydrogen peroxide.
PRDX1 group (PRDX1, 126004088 [PRDX1], 126029681 [PRDX1], 126030948 [PRDX1]) inhibits Hydrogen peroxide.
SERPINB13/125996065 [SERPINB] inhibits CTSG.

[Genes]
PIK3CD (126011501): phosphatidylinositol 4,5-bisphosphate 3-kinase catalytic subunit delta isoform [K00922; EC 2.7.1.153]
PIK3CB (126012035): phosphatidylinositol 4,5-bisphosphate 3-kinase catalytic subunit beta isoform [K00922; EC 2.7.1.153]
PIK3CA (126012036): phosphatidylinositol 4,5-bisphosphate 3-kinase catalytic subunit alpha isoform [K00922; EC 2.7.1.153]
CTSG (126001710): cathepsin G [K01319; EC 3.4.21.20]
ARG2 (126004049): arginase-2, mitochondrial isoform X1 [K01476; EC 3.5.3.1]
ARG1 (126024751): arginase-1 [K01476; EC 3.5.3.1]
126006887: caspase-3-like [K02187; EC 3.4.22.56]
126007206: caspase-3-like [K02187; EC 3.4.22.56]
126007207: caspase-3-like [K02187; EC 3.4.22.56]
NFKB1 (126027544): nuclear factor NF-kappa-B p105 subunit [K02580]
PIK3R1 (126001552): LOW QUALITY PROTEIN: phosphatidylinositol 3-kinase regulatory subunit alpha [K02649]
PIK3R3 (126011086): phosphatidylinositol 3-kinase regulatory subunit gamma isoform X1 [K02649]
PIK3R2 (126030200): phosphatidylinositol 3-kinase regulatory subunit beta [K02649]
PRKCA (126017297): protein kinase C alpha type [K02677; EC 2.7.11.13]
TNF (125996221): tumor necrosis factor [K03156]
C8A (126010984): complement component C8 alpha chain [K03997]
C8B (126010982): complement component C8 beta chain [K03998]
C8G (126009297): complement component C8 gamma chain [K03999]
C9 (126000419): complement component C9 [K04000]
PRKACB (126005939): cAMP-dependent protein kinase catalytic subunit beta isoform X1 [K04345; EC 2.7.11.11]
PRKACA (126030328): cAMP-dependent protein kinase catalytic subunit alpha [K04345; EC 2.7.11.11]
IL1R1 (126024218): interleukin-1 receptor type 1 [K04386]
IL1R2 (126024495): interleukin-1 receptor type 2 [K04387]
CD14 (126028335): monocyte differentiation antigen CD14 [K04391]
HSPB1 (126029588): heat shock protein beta-1 [K04455]
IL1B (126024019): interleukin-1 beta [K04519]
GNAS (126013317): LOW QUALITY PROTEIN: guanine nucleotide-binding protein G(s) subunit alpha [K04632]
126013337: neuroendocrine secretory protein 55-like [K04632]
GNAL (126003743): guanine nucleotide-binding protein G(olf) subunit alpha [K04633]
126003511: guanine nucleotide-binding protein G(q) subunit alpha [K04634]
GNA11 (126030452): guanine nucleotide-binding protein subunit alpha-11 [K04635]
GNA14 (126003512): guanine nucleotide-binding protein subunit alpha-14 [K04636]
GNA15 (126030453): guanine nucleotide-binding protein subunit alpha-15 [K04637]
IFNG (126022183): interferon gamma [K04687]
RELA (126019025): transcription factor p65 [K04735]
IL12A (126026256): interleukin-12 subunit alpha [K05406]
IL12B (126011600): interleukin-12 subunit beta [K05425]
IL10 (126004565): interleukin-10 [K05443]
126032263: C-X-C motif chemokine 1/2/3 [K05505]
126032541: C-X-C motif chemokine 1/2/3 [K05505]
LAMC1 (126014269): LOW QUALITY PROTEIN: laminin subunit gamma-1 [K05635]
LAMB1 (126022799): laminin subunit beta-1 [K05636]
LAMA1 (126004466): laminin subunit alpha-1 [K05637]
LAMA2 (126005849): laminin subunit alpha-2 [K05637]
ACTN1 (126003979): alpha-actinin-1 isoform X1 [K05699]
ACTN4 (126027586): alpha-actinin-4 isoform X1 [K05699]
VCL (126030845): vinculin isoform X1 [K05700]
FN1 (126023916): fibronectin [K05717]
PTK2 (126009430): focal adhesion kinase 1 isoform X1 [K05725; EC 2.7.10.2]
PLCB1 (126017277): 1-phosphatidylinositol 4,5-bisphosphate phosphodiesterase beta-1 isoform X1 [K05858; EC 3.1.4.11]
PLCB3 (126017588): 1-phosphatidylinositol 4,5-bisphosphate phosphodiesterase beta-3 [K05858; EC 3.1.4.11]
PLCB4 (126018105): 1-phosphatidylinositol 4,5-bisphosphate phosphodiesterase beta-4 isoform X1 [K05858; EC 3.1.4.11]
PLCB2 (126024570): 1-phosphatidylinositol 4,5-bisphosphate phosphodiesterase beta-2 [K05858; EC 3.1.4.11]
COL1A1 (126020533): collagen alpha-1(I) chain [K06236]
COL1A2 (126024735): LOW QUALITY PROTEIN: collagen alpha-2(I) chain [K06236]
COL4A5 (125999067): collagen alpha-5(IV) chain [K06237]
COL4A3 (126001121): collagen alpha-3(IV) chain [K06237]
COL4A4 (126001649): collagen alpha-4(IV) chain [K06237]
COL4A2 (126015550): collagen alpha-2(IV) chain isoform X1 [K06237]
COL4A1 (126015551): collagen alpha-1(IV) chain [K06237]
LAMA3 (126004489): laminin subunit alpha-3 [K06240]
LAMA5 (126014167): laminin subunit alpha-5 [K06240]
LAMA4 (126005910): laminin subunit alpha-4 [K06241]
LAMB2 (126014007): laminin subunit beta-2 [K06243]
LAMB3 (126004304): laminin subunit beta-3 [K06244]
LAMC2 (126014268): laminin subunit gamma-2 [K06246]
LAMC3 (126008537): laminin subunit gamma-3 [K06247]
CD1D (126020123): antigen-presenting glycoprotein CD1d [K06448]
ITGAM (126030989): integrin alpha-M [K06461]
ITGB2 (126025916): integrin beta-2 [K06464]
126015875: immunoglobulin alpha-2 heavy chain-like [K06856]
RAB5A (125997961): ras-related protein Rab-5A [K07887]
RAB5B (126023030): ras-related protein Rab-5B [K07888]
RAB5C (126019115): ras-related protein Rab-5C [K07889]
RAB7A (125998267): ras-related protein Rab-7a [K07897; EC 3.6.5.2]
RAB7B (126004559): ras-related protein Rab-7b [K07898]
ADCY1 (126029834): adenylate cyclase type 1 [K08041; EC 4.6.1.1]
CXCL8 (126032265): interleukin-8 [K10030]
TLR2 (126003414): toll-like receptor 2 [K10159]
TLR4 (126009607): LOW QUALITY PROTEIN: toll-like receptor 4 [K10160]
MUC2 (126018833): mucin-2 [K10955]
NOS2 (126030732): nitric oxide synthase, inducible [K13241; EC 1.14.13.39]
126004088: peroxiredoxin-1 [K13279; EC 1.11.1.24]
PRDX1 (126011302): peroxiredoxin-1 [K13279; EC 1.11.1.24]
126029681: peroxiredoxin-1 [K13279; EC 1.11.1.24]
126030948: peroxiredoxin-1-like [K13279; EC 1.11.1.24]
TGFB1 (126028183): transforming growth factor beta-1 proprotein [K13375]
TGFB2 (126003348): transforming growth factor beta-2 proprotein isoform X1 [K13376]
TGFB3 (126004037): transforming growth factor beta-3 proprotein isoform X1 [K13377]
125996065: serpin B6-like [K13963]
SERPINB13 (126020594): serpin B13 isoform X1 [K13963]
PRKCB (126030861): protein kinase C beta type isoform X1 [K19662; EC 2.7.11.13]
PRKCG (126027978): protein kinase C gamma type [K19663; EC 2.7.11.13]
COL3A1 (126009002): collagen alpha-1(III) chain [K19720]

This pathway is Amoebiasis - Suncus etruscus (white-toothed pygmy shrew).
KEGG pathway setr05146
Class: Human Diseases > Infectious disease: parasitic

Entamoeba histolytica, an extracellular protozoan parasite is a human pathogen that invades the intestinal epithelium. Infection occurs on ingestion of contaminated water and food. The pathogenesis of amoebiasis begins with parasite attachment and disruption of the intestinal mucus layer, followed by apoptosis of host epithelial cells. Intestinal tissue destruction causes severe dysentery and ulcerations in amoebic colitis. Several amoebic proteins such as lectins, cysteine proteineases, and amoebapores are associated with the invasion process. The parasite can cause extraintestinal infection like amoebic liver abscess by evading immune response.
